Organism: Pyrus bretschneideri
Source: PlantRegMap
Method: promoter motif matches that lie in conserved elements or pass the FunTFBS conservation filter

Targets with a functional binding site (FunTFBS) (5):
Pbr014107.1, Pbr015462.1, Pbr021956.1, Pbr028308.1, Pbr029115.1

Targets with a motif in a conserved element (10):
Pbr022635.2, Pbr033673.1, Pbr029521.1, Pbr042863.1, Pbr013518.1, Pbr005205.2, Pbr033664.1, Pbr002003.1, Pbr003350.1, Pbr042859.1

Regulon: Pbr008470.1 targets
